Organism: Daucus carota
Source: MapMan bin assignment (PLAZA 5.0)

Ubiquitin-fold (6):
DCAR_004914, DCAR_022570, DCAR_019948, DCAR_028196, DCAR_008483, DCAR_005728

Peptidase (2):
DCAR_023584, DCAR_026793

E2 (1):
DCAR_020181

MapMan bin: Protein homeostasis > autophagy > phagophore expansion > ATG8-phosphatidylethanolamine conjugation system
Identifier: 19.3.3.4
Parent bin: Protein homeostasis > autophagy > phagophore expansion
Child terms with annotated genes: Protein homeostasis > autophagy > phagophore expansion > ATG8-phosphatidylethanolamine conjugation system > ubiquitin-fold protein (ATG8) (6); Protein homeostasis > autophagy > phagophore expansion > ATG8-phosphatidylethanolamine conjugation system > ATG8-maturation peptidase (ATG4) (2); Protein homeostasis > autophagy > phagophore expansion > ATG8-phosphatidylethanolamine conjugation system > ATG8-conjugation E2 protein (ATG3) (1)
